AMP biosynthesis via de novo pathway in Inconstantimicrobium porci

Class: Purine metabolism. Proteins placed by automatic annotation (unreviewed entries).

Sub-pathway: AMP from IMP
Step 1 of 2: adenylosuccinate synthase (EC 6.3.4.4). Genes: purA (FYJ33_09630, A0A7X2T1G9)
  IMP + L-aspartate + GTP = N(6)-(1,2-dicarboxyethyl)-AMP + GDP + phosphate + 2 H(+) [RHEA:15753]
Step 2 of 2: adenylosuccinate lyase (EC 4.3.2.2). Genes: FYJ33_01790 (A0A7X2MW47)
  (2S)-2-[5-amino-1-(5-phospho-beta-D-ribosyl)imidazole-4-carboxamido]succinate = 5-amino-1-(5-phospho-beta-D-ribosyl)imidazole-4-carboxamide + fumarate [RHEA:23920]
  N(6)-(1,2-dicarboxyethyl)-AMP = fumarate + AMP [RHEA:16853]
